EMBL GEMs Neomegalonema perideroedes DSM 15528: Threonine and Lysine Metabolism
Organism: Neomegalonema perideroedes DSM 15528
12 reactions and 14 genes.
The model file names no subsystems; reactions are grouped by the subsystem or pathway that their identifiers have in BiGG, VMH, KEGG or MetaCyc, so a group may be only a fragment of its pathway.

reaction | equation | compartment | EC | gene rule | PMID
Aspartate kinase | L-Aspartate + ATP <=> 4-Phospho-L-aspartate + ADP | cytosol | 2.7.2.4 | WP_018632169.1 | -
Aspartate-semialdehyde dehydrogenase | L-Aspartate 4-semialdehyde + NADP+ + Phosphate <=> 4-Phospho-L-aspartate + H+ + NADPH | cytosol | 1.2.1.11 | WP_018632401.1 | -
L-allo-threonine dehydrogenase | L-Allo-threonine + NADP+ <=> L-2-Amino-3-oxobutanoate + H+ + NADPH | cytosol | 1.1.1.381 | - | -
Homoserine dehydrogenase (NADPH) | L-Homoserine + NADP+ <=> L-Aspartate 4-semialdehyde + H+ + NADPH | cytosol | 1.1.1.3 | WP_026310145.1 | -
Dihydrodipicolinate synthase | L-Aspartate 4-semialdehyde + Pyruvate => 2,3-Dihydrodipicolinate + H+ + 2 H2O | cytosol | - | WP_018631606.1 or WP_018632781.1 or WP_018633925.1 | -
Dihydrodipicolinate reductase (NADPH) | 2,3-Dihydrodipicolinate + H+ + NADPH => NADP+ + 2,3,4,5-Tetrahydrodipicolinate | cytosol | 1.3.1.26 | WP_018632698.1 | -
Tetrahydrodipicolinate succinylase | H2O + Succinyl-CoA + 2,3,4,5-Tetrahydrodipicolinate => CoA + N-Succinyl-2-L-amino-6-oxoheptanedioate | cytosol | 2.3.1.117 | WP_018632167.1 | -
Succinyldiaminopimelate transaminase | 2-Oxoglutarate + N-Succinyl-LL-2,6-diaminoheptanedioate <=> L-Glutamate + N-Succinyl-2-L-amino-6-oxoheptanedioate | cytosol | 2.6.1.17 | WP_018632189.1 or WP_018632861.1 | -
Succinyl-diaminopimelate desuccinylase | H2O + N-Succinyl-LL-2,6-diaminoheptanedioate => LL-2,6-Diaminoheptanedioate + Succinate | cytosol | 3.5.1.18 | WP_018632868.1 | -
Diaminopimelate epimerase | LL-2,6-Diaminoheptanedioate <=> Meso-2,6-Diaminoheptanedioate | cytosol | 5.1.1.7 | WP_018633216.1 | -
Diaminopimelate decarboxylase | Meso-2,6-Diaminoheptanedioate + H+ => CO2 + L-Lysine | cytosol | 4.1.1.20 | WP_018631621.1 | -
Threonine synthase | H2O + O-Phospho-L-homoserine => Phosphate + L-Threonine | cytosol | 4.2.3.1 | WP_018631316.1 | -

Genes: WP_018632401.1, WP_018632169.1, WP_018631621.1, WP_018633216.1, WP_018632698.1, WP_018631606.1, WP_018632781.1, WP_018633925.1, WP_026310145.1, WP_018632868.1, WP_018632189.1, WP_018632861.1, WP_018632167.1, WP_018631316.1